MapMan bin: Protein modification > phosphorylation > STE protein kinase superfamily > protein kinase (MAP3K-WNK)
Species: Zoysia japonica ssp. nagirizaki
Database: MapMan bin assignment (PLAZA 5.0)
Identifier: 18.4.2.4
Parent bin: Protein modification > phosphorylation > STE protein kinase superfamily

Genes assigned to this bin (6):
Zjn_sc00001.1.g06190.1.am.mkhc Zjn_sc00008.1.g10320.1.am.mkhc Zjn_sc00016.1.g06310.1.sm.mkhc Zjn_sc00028.1.g03990.1.sm.mkhc Zjn_sc00030.1.g02280.1.sm.mk Zjn_sc00205.1.g00160.1.sm.mkhc
